Sulfoquinovose metabolism - Aulosira laxa
KEGG pathway alax00566
Organism: Aulosira laxa (Prokaryotes > Bacteria > Cyanobacteriota > Aulosira)
Projected from a reference pathway through KEGG orthologs, so not all of it need apply to this organism.

[Sulfoquinovosyldiacylglycerol (SQDG) biosynthesis, glucose-1P => SQDG (module M01048, complete in this genome)]
Step 1: D-Glucose 1-phosphate => UDP-glucose. UTP + D-Glucose 1-phosphate <=> Diphosphate + UDP-glucose (R00289, EC 2.7.7.9). Catalysed by UTP---glucose-1-phosphate uridylyltransferase: NIES50_13170.
Step 2: UDP-glucose => UDP-6-sulfoquinovose. UDP-glucose + Sulfite <=> UDP-6-sulfoquinovose + H2O (R05775, EC 3.13.1.1). Catalysed by UDP-sulfoquinovose synthase: NIES50_36090.
Step 3: UDP-6-sulfoquinovose + 1,2-Diacyl-sn-glycerol => Sulfoquinovosyldiacylglycerol. UDP-6-sulfoquinovose + 1,2-Diacyl-sn-glycerol <=> Sulfoquinovosyldiacylglycerol + UDP (R06867). Catalysed by sulfoquinovosyltransferase: NIES50_36070.

[Further reactions]
(2R)-3-Sulfolactate <=> 3-Sulfopyruvate. (2R)-3-Sulfolactate + NAD+ <=> 3-Sulfopyruvate + NADH + H+ (R07136, EC 1.1.1.37). Catalysed by malate dehydrogenase: NIES50_33040.

[Modules complete in this genome]
Sulfoquinovosyldiacylglycerol (SQDG) biosynthesis, glucose-1P => SQDG (M01048)
